# Solute transport > carrier-mediated transport > ZIP family

Organism: Chondrus crispus
Source: MapMan bin assignment (Mercator4 X4, Ensembl Plants 39)

Solute transport > carrier-mediated transport > ZIP family > metal cation transporter (ZIP-type) (1):
CHC_T00004057001

Solute transport > carrier-mediated transport > ZIP family > metal cation transporter (IAR-type) (1):
CHC_T00000850001

Solute transport > carrier-mediated transport > ZIP family > metal cation transporter (ZTP-type) (1):
- CHC_T00000511001 (hypothetical protein)

Identifier: 24.2.11
Parent bin: Solute transport > carrier-mediated transport
Child terms with annotated genes: Solute transport > carrier-mediated transport > ZIP family > metal cation transporter (ZIP-type) (1); Solute transport > carrier-mediated transport > ZIP family > metal cation transporter (IAR-type) (1); Solute transport > carrier-mediated transport > ZIP family > metal cation transporter (ZTP-type) (1)
